A KEGG organism pathway
Organism: Pseudophryne corroboree (corroboree frog) (Eukaryotes > Animals > Amphibians > Anura) (part 3 of 7)
Genes are placed on KEGG's reference pathway by orthology. The organism may not use every step.

## Other genes on the map
TRNAQ-CUG (134977470): tRNA Gln [K14223]
TRNAQ-CUG (134977471): tRNA Gln [K14223]
TRNAQ-CUG (134977472): tRNA Gln [K14223]
TRNAQ-CUG (134977473): tRNA Gln [K14223]
TRNAQ-CUG (134977475): tRNA Gln [K14223]
TRNAQ-CUG (134977476): tRNA Gln [K14223]
TRNAQ-CUG (134977478): tRNA Gln [K14223]
TRNAQ-CUG (134977479): tRNA Gln [K14223]
TRNAQ-CUG (134977480): tRNA Gln [K14223]
TRNAQ-CUG (134977481): tRNA Gln [K14223]
TRNAQ-CUG (134977482): tRNA Gln [K14223]
TRNAQ-CUG (134977483): tRNA Gln [K14223]
TRNAQ-CUG (134977484): tRNA Gln [K14223]
TRNAQ-CUG (134977486): tRNA Gln [K14223]
TRNAQ-CUG (134977487): tRNA Gln [K14223]
TRNAQ-CUG (134977488): tRNA Gln [K14223]
TRNAQ-CUG (134977490): tRNA Gln [K14223]
TRNAQ-CUG (134977491): tRNA Gln [K14223]
TRNAQ-CUG (134977492): tRNA Gln [K14223]
TRNAQ-CUG (134977493): tRNA Gln [K14223]
TRNAQ-CUG (134977494): tRNA Gln [K14223]
TRNAQ-CUG (134977497): tRNA Gln [K14223]
TRNAQ-CUG (134977498): tRNA Gln [K14223]
TRNAQ-CUG (134977499): tRNA Gln [K14223]
TRNAQ-CUG (134977500): tRNA Gln [K14223]
TRNAQ-CUG (134977501): tRNA Gln [K14223]
TRNAQ-CUG (134977503): tRNA Gln [K14223]
TRNAQ-CUG (134977504): tRNA Gln [K14223]
TRNAQ-CUG (134977505): tRNA Gln [K14223]
TRNAQ-CUG (134977506): tRNA Gln [K14223]
TRNAQ-CUG (134977508): tRNA Gln [K14223]
TRNAQ-CUG (134977509): tRNA Gln [K14223]
TRNAQ-CUG (134977510): tRNA Gln [K14223]
TRNAQ-CUG (134977511): tRNA Gln [K14223]
TRNAQ-CUG (134977512): tRNA Gln [K14223]
TRNAQ-CUG (134977513): tRNA Gln [K14223]
TRNAQ-CUG (134977515): tRNA Gln [K14223]
TRNAQ-CUG (134977516): tRNA Gln [K14223]
TRNAQ-CUG (134977517): tRNA Gln [K14223]
TRNAQ-CUG (134977519): tRNA Gln [K14223]
TRNAQ-UUG (134977520): tRNA Gln [K14223]
TRNAQ-CUG (134977521): tRNA Gln [K14223]
TRNAQ-CUG (134977522): tRNA Gln [K14223]
TRNAQ-CUG (134977523): tRNA Gln [K14223]
TRNAQ-UUG (134977524): tRNA Gln [K14223]
TRNAQ-CUG (134977525): tRNA Gln [K14223]
TRNAQ-CUG (134977527): tRNA Gln [K14223]
TRNAQ-CUG (134977528): tRNA Gln [K14223]
TRNAQ-CUG (134977530): tRNA Gln [K14223]
TRNAQ-CUG (134977531): tRNA Gln [K14223]
TRNAQ-CUG (134977532): tRNA Gln [K14223]
TRNAQ-CUG (134977533): tRNA Gln [K14223]
TRNAQ-CUG (134977534): tRNA Gln [K14223]
TRNAQ-CUG (134977535): tRNA Gln [K14223]
TRNAQ-CUG (134977536): tRNA Gln [K14223]
TRNAQ-CUG (134977537): tRNA Gln [K14223]
TRNAQ-CUG (134977539): tRNA Gln [K14223]
TRNAQ-CUG (134977541): tRNA Gln [K14223]
TRNAQ-CUG (134977542): tRNA Gln [K14223]
TRNAQ-CUG (134977543): tRNA Gln [K14223]
TRNAQ-CUG (134977544): tRNA Gln [K14223]
TRNAQ-CUG (134977545): tRNA Gln [K14223]
TRNAQ-CUG (134977546): tRNA Gln [K14223]
TRNAQ-CUG (134977547): tRNA Gln [K14223]
TRNAQ-CUG (134977548): tRNA Gln [K14223]
TRNAQ-CUG (134977549): tRNA Gln [K14223]
TRNAQ-CUG (134977552): tRNA Gln [K14223]
TRNAQ-CUG (134977553): tRNA Gln [K14223]
TRNAQ-CUG (134977554): tRNA Gln [K14223]
TRNAQ-CUG (134977555): tRNA Gln [K14223]
TRNAQ-CUG (134977556): tRNA Gln [K14223]
TRNAQ-CUG (134977557): tRNA Gln [K14223]
TRNAQ-CUG (134977558): tRNA Gln [K14223]
TRNAQ-CUG (134977559): tRNA Gln [K14223]
TRNAQ-CUG (134977560): tRNA Gln [K14223]
TRNAQ-CUG (134977561): tRNA Gln [K14223]
TRNAQ-CUG (134977564): tRNA Gln [K14223]
TRNAQ-CUG (134977565): tRNA Gln [K14223]
TRNAQ-CUG (134977566): tRNA Gln [K14223]
TRNAQ-CUG (134977567): tRNA Gln [K14223]
TRNAQ-CUG (134977568): tRNA Gln [K14223]
TRNAQ-CUG (134977569): tRNA Gln [K14223]
TRNAQ-CUG (134977570): tRNA Gln [K14223]
TRNAQ-CUG (134977571): tRNA Gln [K14223]
TRNAQ-CUG (134977572): tRNA Gln [K14223]
TRNAQ-CUG (134977574): tRNA Gln [K14223]
TRNAQ-CUG (134977576): tRNA Gln [K14223]
TRNAQ-CUG (134977577): tRNA Gln [K14223]
TRNAQ-CUG (134977578): tRNA Gln [K14223]
TRNAQ-CUG (134977579): tRNA Gln [K14223]
TRNAQ-CUG (134977580): tRNA Gln [K14223]
TRNAQ-CUG (134977581): tRNA Gln [K14223]
TRNAQ-CUG (134977582): tRNA Gln [K14223]
TRNAQ-CUG (134977583): tRNA Gln [K14223]
TRNAQ-CUG (134977585): tRNA Gln [K14223]
TRNAQ-CUG (134977586): tRNA Gln [K14223]
TRNAQ-CUG (134977588): tRNA Gln [K14223]
TRNAQ-CUG (134977589): tRNA Gln [K14223]
TRNAQ-CUG (134977590): tRNA Gln [K14223]
TRNAQ-CUG (134977591): tRNA Gln [K14223]
TRNAQ-CUG (134977592): tRNA Gln [K14223]
TRNAQ-CUG (134977593): tRNA Gln [K14223]
TRNAQ-CUG (134977594): tRNA Gln [K14223]
TRNAQ-CUG (134977596): tRNA Gln [K14223]
TRNAQ-CUG (134977597): tRNA Gln [K14223]
TRNAQ-CUG (134977598): tRNA Gln [K14223]
TRNAQ-CUG (134977600): tRNA Gln [K14223]
TRNAQ-CUG (134977601): tRNA Gln [K14223]
TRNAQ-CUG (134977602): tRNA Gln [K14223]
TRNAQ-CUG (134977603): tRNA Gln [K14223]
TRNAQ-CUG (134977604): tRNA Gln [K14223]
TRNAQ-CUG (134977605): tRNA Gln [K14223]
TRNAQ-CUG (134977607): tRNA Gln [K14223]
TRNAQ-CUG (134977608): tRNA Gln [K14223]
TRNAQ-CUG (134977609): tRNA Gln [K14223]
TRNAQ-CUG (134977610): tRNA Gln [K14223]
TRNAQ-CUG (134977612): tRNA Gln [K14223]
TRNAQ-CUG (134977613): tRNA Gln [K14223]
TRNAQ-CUG (134977614): tRNA Gln [K14223]
TRNAQ-CUG (134977615): tRNA Gln [K14223]
TRNAQ-CUG (134977616): tRNA Gln [K14223]
TRNAQ-CUG (134977619): tRNA Gln [K14223]
TRNAQ-CUG (134977620): tRNA Gln [K14223]
TRNAQ-CUG (134977621): tRNA Gln [K14223]
TRNAQ-CUG (134977622): tRNA Gln [K14223]
TRNAQ-CUG (134977623): tRNA Gln [K14223]
TRNAQ-CUG (134977625): tRNA Gln [K14223]
TRNAQ-CUG (134977626): tRNA Gln [K14223]
TRNAQ-CUG (134977627): tRNA Gln [K14223]
TRNAQ-CUG (134977629): tRNA Gln [K14223]
TRNAQ-CUG (134977630): tRNA Gln [K14223]
TRNAQ-CUG (134977631): tRNA Gln [K14223]
TRNAQ-CUG (134977632): tRNA Gln [K14223]
TRNAQ-UUG (134977633): tRNA Gln [K14223]
TRNAQ-CUG (134977635): tRNA Gln [K14223]
TRNAQ-CUG (134977636): tRNA Gln [K14223]
TRNAQ-CUG (134977638): tRNA Gln [K14223]
TRNAQ-CUG (134977639): tRNA Gln [K14223]
TRNAQ-CUG (134977641): tRNA Gln [K14223]
TRNAQ-CUG (134977642): tRNA Gln [K14223]
TRNAQ-CUG (134977643): tRNA Gln [K14223]
TRNAQ-CUG (134977644): tRNA Gln [K14223]
TRNAQ-CUG (134977645): tRNA Gln [K14223]
TRNAQ-CUG (134977646): tRNA Gln [K14223]
TRNAQ-CUG (134977647): tRNA Gln [K14223]
TRNAQ-CUG (134977648): tRNA Gln [K14223]
TRNAQ-CUG (134977650): tRNA Gln [K14223]
TRNAQ-CUG (134977652): tRNA Gln [K14223]
TRNAQ-CUG (134977653): tRNA Gln [K14223]
TRNAQ-CUG (134977654): tRNA Gln [K14223]
TRNAQ-CUG (134977655): tRNA Gln [K14223]
TRNAQ-CUG (134977656): tRNA Gln [K14223]
TRNAQ-CUG (134977657): tRNA Gln [K14223]
TRNAQ-CUG (134977658): tRNA Gln [K14223]
TRNAQ-CUG (134977659): tRNA Gln [K14223]
TRNAQ-UUG (134977660): tRNA Gln [K14223]
TRNAQ-CUG (134977663): tRNA Gln [K14223]
TRNAQ-UUG (134977664): tRNA Gln [K14223]
TRNAQ-CUG (134977665): tRNA Gln [K14223]
TRNAQ-UUG (134977666): tRNA Gln [K14223]
TRNAQ-CUG (134977667): tRNA Gln [K14223]
TRNAQ-CUG (134977668): tRNA Gln [K14223]
TRNAQ-CUG (134977669): tRNA Gln [K14223]
TRNAQ-CUG (134977670): tRNA Gln [K14223]
TRNAQ-CUG (134977671): tRNA Gln [K14223]
TRNAQ-CUG (134977672): tRNA Gln [K14223]
TRNAQ-CUG (134977675): tRNA Gln [K14223]
TRNAQ-CUG (134977676): tRNA Gln [K14223]
TRNAQ-CUG (134977677): tRNA Gln [K14223]
TRNAQ-CUG (134977678): tRNA Gln [K14223]
TRNAQ-CUG (134977679): tRNA Gln [K14223]
TRNAQ-CUG (134977680): tRNA Gln [K14223]
TRNAQ-CUG (134977681): tRNA Gln [K14223]
TRNAQ-CUG (134977682): tRNA Gln [K14223]
TRNAQ-CUG (134977683): tRNA Gln [K14223]
TRNAQ-CUG (134977685): tRNA Gln [K14223]
TRNAQ-CUG (134977687): tRNA Gln [K14223]
TRNAQ-CUG (134977688): tRNA Gln [K14223]
TRNAQ-CUG (134977689): tRNA Gln [K14223]
TRNAQ-CUG (134977690): tRNA Gln [K14223]
TRNAQ-CUG (134977691): tRNA Gln [K14223]
TRNAQ-CUG (134977692): tRNA Gln [K14223]
TRNAQ-CUG (134977693): tRNA Gln [K14223]
TRNAQ-CUG (134977694): tRNA Gln [K14223]
TRNAQ-CUG (134977696): tRNA Gln [K14223]
TRNAQ-CUG (134977697): tRNA Gln [K14223]
TRNAQ-CUG (134977699): tRNA Gln [K14223]
TRNAQ-CUG (134977700): tRNA Gln [K14223]
TRNAQ-CUG (134977701): tRNA Gln [K14223]
TRNAQ-CUG (134977702): tRNA Gln [K14223]
TRNAQ-CUG (134977703): tRNA Gln [K14223]
TRNAQ-CUG (134977704): tRNA Gln [K14223]
TRNAQ-CUG (134977705): tRNA Gln [K14223]
TRNAQ-CUG (134977707): tRNA Gln [K14223]
TRNAQ-CUG (134977708): tRNA Gln [K14223]
TRNAQ-CUG (134977709): tRNA Gln [K14223]
TRNAQ-CUG (134977711): tRNA Gln [K14223]
TRNAQ-CUG (134977712): tRNA Gln [K14223]
TRNAQ-CUG (134977713): tRNA Gln [K14223]
TRNAQ-CUG (134977714): tRNA Gln [K14223]
TRNAQ-CUG (134977715): tRNA Gln [K14223]
TRNAQ-CUG (134977716): tRNA Gln [K14223]
TRNAQ-CUG (134977718): tRNA Gln [K14223]
TRNAQ-CUG (134977719): tRNA Gln [K14223]
TRNAQ-CUG (134977720): tRNA Gln [K14223]
TRNAQ-CUG (134977721): tRNA Gln [K14223]
TRNAQ-CUG (134977723): tRNA Gln [K14223]
TRNAQ-CUG (134977724): tRNA Gln [K14223]
TRNAQ-CUG (134977725): tRNA Gln [K14223]
TRNAQ-CUG (134977726): tRNA Gln [K14223]
TRNAQ-CUG (134977727): tRNA Gln [K14223]
TRNAQ-CUG (134977729): tRNA Gln [K14223]
TRNAQ-CUG (134977730): tRNA Gln [K14223]
TRNAQ-CUG (134977731): tRNA Gln [K14223]
TRNAQ-CUG (134977732): tRNA Gln [K14223]
TRNAQ-CUG (134977733): tRNA Gln [K14223]
TRNAQ-CUG (134977735): tRNA Gln [K14223]
TRNAQ-CUG (134977736): tRNA Gln [K14223]
TRNAQ-CUG (134977737): tRNA Gln [K14223]
TRNAQ-CUG (134977738): tRNA Gln [K14223]
TRNAQ-CUG (134977740): tRNA Gln [K14223]
TRNAQ-CUG (134977742): tRNA Gln [K14223]
TRNAQ-CUG (134977743): tRNA Gln [K14223]
TRNAQ-CUG (134977744): tRNA Gln [K14223]
TRNAQ-CUG (134977745): tRNA Gln [K14223]
TRNAQ-CUG (134977746): tRNA Gln [K14223]
TRNAQ-CUG (134977748): tRNA Gln [K14223]
TRNAQ-CUG (134977749): tRNA Gln [K14223]
TRNAQ-CUG (134977751): tRNA Gln [K14223]
TRNAQ-CUG (134977752): tRNA Gln [K14223]
TRNAQ-CUG (134977753): tRNA Gln [K14223]
TRNAQ-CUG (134977754): tRNA Gln [K14223]
TRNAQ-CUG (134977755): tRNA Gln [K14223]
TRNAQ-CUG (134977756): tRNA Gln [K14223]
TRNAQ-CUG (134977757): tRNA Gln [K14223]
TRNAQ-CUG (134977758): tRNA Gln [K14223]
TRNAQ-CUG (134977760): tRNA Gln [K14223]
TRNAQ-CUG (134977762): tRNA Gln [K14223]
TRNAQ-CUG (134977763): tRNA Gln [K14223]
TRNAQ-CUG (134977764): tRNA Gln [K14223]
TRNAQ-CUG (134977765): tRNA Gln [K14223]
TRNAQ-CUG (134977766): tRNA Gln [K14223]
TRNAQ-CUG (134977767): tRNA Gln [K14223]
TRNAQ-CUG (134977768): tRNA Gln [K14223]
TRNAQ-CUG (134977769): tRNA Gln [K14223]
TRNAQ-CUG (134977770): tRNA Gln [K14223]
TRNAQ-CUG (134977773): tRNA Gln [K14223]
TRNAQ-CUG (134977774): tRNA Gln [K14223]
TRNAQ-CUG (134977775): tRNA Gln [K14223]
TRNAQ-CUG (134977776): tRNA Gln [K14223]
TRNAQ-CUG (134977777): tRNA Gln [K14223]
TRNAQ-CUG (134977778): tRNA Gln [K14223]
TRNAQ-CUG (134977779): tRNA Gln [K14223]
TRNAQ-CUG (134977780): tRNA Gln [K14223]
TRNAR-CCG (134977781): tRNA Gln [K14223]
TRNAQ-CUG (134977782): tRNA Gln [K14223]
TRNAQ-CUG (134977785): tRNA Gln [K14223]
TRNAQ-CUG (134977786): tRNA Gln [K14223]
TRNAQ-CUG (134977787): tRNA Gln [K14223]
TRNAQ-CUG (134977788): tRNA Gln [K14223]
TRNAQ-CUG (134977789): tRNA Gln [K14223]
TRNAQ-CUG (134977790): tRNA Gln [K14223]
TRNAQ-CUG (134977791): tRNA Gln [K14223]
TRNAQ-CUG (134977792): tRNA Gln [K14223]
TRNAQ-CUG (134977793): tRNA Gln [K14223]
TRNAQ-CUG (134977795): tRNA Gln [K14223]
TRNAQ-CUG (134977797): tRNA Gln [K14223]
TRNAQ-CUG (134977798): tRNA Gln [K14223]
TRNAQ-CUG (134977799): tRNA Gln [K14223]
TRNAQ-CUG (134977801): tRNA Gln [K14223]
TRNAQ-CUG (134977802): tRNA Gln [K14223]
TRNAQ-CUG (134977803): tRNA Gln [K14223]
TRNAQ-CUG (134977804): tRNA Gln [K14223]
TRNAQ-CUG (134977805): tRNA Gln [K14223]
TRNAQ-CUG (134977807): tRNA Gln [K14223]
TRNAQ-CUG (134977808): tRNA Gln [K14223]
TRNAQ-CUG (134977810): tRNA Gln [K14223]
TRNAQ-CUG (134977811): tRNA Gln [K14223]
TRNAQ-CUG (134977812): tRNA Gln [K14223]
TRNAQ-CUG (134977813): tRNA Gln [K14223]
TRNAQ-CUG (134977814): tRNA Gln [K14223]
TRNAQ-CUG (134977815): tRNA Gln [K14223]
TRNAQ-CUG (134977816): tRNA Gln [K14223]
TRNAQ-CUG (134977818): tRNA Gln [K14223]
TRNAQ-CUG (134977819): tRNA Gln [K14223]
TRNAQ-CUG (134977820): tRNA Gln [K14223]
TRNAQ-CUG (134977822): tRNA Gln [K14223]
TRNAQ-CUG (134977823): tRNA Gln [K14223]
TRNAQ-CUG (134977824): tRNA Gln [K14223]
TRNAQ-CUG (134977825): tRNA Gln [K14223]
TRNAQ-CUG (134977826): tRNA Gln [K14223]
TRNAQ-CUG (134977827): tRNA Gln [K14223]
TRNAQ-CUG (134977829): tRNA Gln [K14223]
TRNAQ-CUG (134977830): tRNA Gln [K14223]
TRNAQ-CUG (134977831): tRNA Gln [K14223]
TRNAQ-CUG (134977832): tRNA Gln [K14223]
TRNAQ-CUG (134977834): tRNA Gln [K14223]
TRNAQ-CUG (134977835): tRNA Gln [K14223]
TRNAQ-CUG (134977836): tRNA Gln [K14223]
TRNAQ-CUG (134977837): tRNA Gln [K14223]
TRNAQ-CUG (134977838): tRNA Gln [K14223]
TRNAQ-CUG (134977840): tRNA Gln [K14223]
TRNAQ-CUG (134977841): tRNA Gln [K14223]
TRNAQ-CUG (134977842): tRNA Gln [K14223]
TRNAQ-CUG (134977843): tRNA Gln [K14223]
TRNAQ-CUG (134977844): tRNA Gln [K14223]
TRNAQ-CUG (134977846): tRNA Gln [K14223]
TRNAQ-CUG (134977847): tRNA Gln [K14223]
TRNAQ-CUG (134977848): tRNA Gln [K14223]
TRNAQ-CUG (134977849): tRNA Gln [K14223]
TRNAQ-CUG (134977851): tRNA Gln [K14223]
TRNAQ-CUG (134977852): tRNA Gln [K14223]
TRNAQ-CUG (134977853): tRNA Gln [K14223]
TRNAQ-CUG (134977854): tRNA Gln [K14223]
TRNAQ-CUG (134977855): tRNA Gln [K14223]
TRNAQ-CUG (134977857): tRNA Gln [K14223]
TRNAQ-UUG (134977859): tRNA Gln [K14223]
TRNAQ-CUG (134977860): tRNA Gln [K14223]
TRNAQ-UUG (134977861): tRNA Gln [K14223]
TRNAQ-UUG (134977863): tRNA Gln [K14223]
TRNAQ-CUG (134977864): tRNA Gln [K14223]
TRNAQ-CUG (134977866): tRNA Gln [K14223]
TRNAQ-CUG (134977867): tRNA Gln [K14223]
TRNAQ-CUG (134977868): tRNA Gln [K14223]
TRNAQ-CUG (134977869): tRNA Gln [K14223]
TRNAQ-CUG (134977870): tRNA Gln [K14223]
TRNAQ-CUG (134977872): tRNA Gln [K14223]
TRNAQ-CUG (134977874): tRNA Gln [K14223]
TRNAQ-CUG (134977875): tRNA Gln [K14223]
TRNAQ-CUG (134977876): tRNA Gln [K14223]
TRNAQ-CUG (134977877): tRNA Gln [K14223]
TRNAQ-CUG (134977878): tRNA Gln [K14223]
TRNAQ-CUG (134977879): tRNA Gln [K14223]
TRNAQ-CUG (134977880): tRNA Gln [K14223]
TRNAQ-CUG (134977881): tRNA Gln [K14223]
TRNAQ-CUG (134977882): tRNA Gln [K14223]
TRNAQ-CUG (134977885): tRNA Gln [K14223]
TRNAQ-CUG (134977886): tRNA Gln [K14223]
TRNAQ-CUG (134977887): tRNA Gln [K14223]
TRNAQ-CUG (134977888): tRNA Gln [K14223]
TRNAQ-CUG (134977889): tRNA Gln [K14223]
TRNAQ-CUG (134977890): tRNA Gln [K14223]
TRNAQ-CUG (134977891): tRNA Gln [K14223]
TRNAQ-CUG (134977892): tRNA Gln [K14223]
TRNAQ-CUG (134977893): tRNA Gln [K14223]
TRNAQ-CUG (134977894): tRNA Gln [K14223]
TRNAQ-CUG (134977897): tRNA Gln [K14223]
TRNAQ-CUG (134977898): tRNA Gln [K14223]
TRNAQ-CUG (134977899): tRNA Gln [K14223]
TRNAQ-CUG (134977900): tRNA Gln [K14223]
TRNAQ-CUG (134977901): tRNA Gln [K14223]
TRNAQ-CUG (134977902): tRNA Gln [K14223]
TRNAQ-CUG (134977903): tRNA Gln [K14223]
TRNAQ-CUG (134977904): tRNA Gln [K14223]
TRNAQ-CUG (134977905): tRNA Gln [K14223]
TRNAQ-CUG (134977907): tRNA Gln [K14223]
TRNAQ-CUG (134977909): tRNA Gln [K14223]
TRNAQ-CUG (134977910): tRNA Gln [K14223]
TRNAQ-CUG (134977911): tRNA Gln [K14223]
TRNAQ-UUG (134977912): tRNA Gln [K14223]
TRNAQ-CUG (134977913): tRNA Gln [K14223]
TRNAQ-CUG (134977914): tRNA Gln [K14223]
TRNAQ-CUG (134977915): tRNA Gln [K14223]
TRNAQ-CUG (134977916): tRNA Gln [K14223]
TRNAQ-CUG (134977918): tRNA Gln [K14223]
TRNAQ-CUG (134977919): tRNA Gln [K14223]
TRNAQ-CUG (134977921): tRNA Gln [K14223]
TRNAQ-CUG (134977922): tRNA Gln [K14223]
TRNAQ-CUG (134977923): tRNA Gln [K14223]
TRNAQ-CUG (134977924): tRNA Gln [K14223]
TRNAQ-CUG (134977925): tRNA Gln [K14223]
TRNAQ-CUG (134977926): tRNA Gln [K14223]
TRNAQ-CUG (134977927): tRNA Gln [K14223]
TRNAQ-CUG (134977929): tRNA Gln [K14223]
TRNAQ-CUG (134977930): tRNA Gln [K14223]
TRNAQ-CUG (134977931): tRNA Gln [K14223]
TRNAQ-CUG (134977933): tRNA Gln [K14223]
TRNAQ-CUG (134977934): tRNA Gln [K14223]
TRNAQ-CUG (134977935): tRNA Gln [K14223]
TRNAQ-CUG (134977936): tRNA Gln [K14223]
TRNAQ-CUG (134977937): tRNA Gln [K14223]
TRNAQ-CUG (134977938): tRNA Gln [K14223]
TRNAQ-CUG (134977940): tRNA Gln [K14223]
TRNAQ-CUG (134977941): tRNA Gln [K14223]
TRNAQ-CUG (134977942): tRNA Gln [K14223]
TRNAQ-CUG (134977943): tRNA Gln [K14223]
TRNAQ-CUG (134977945): tRNA Gln [K14223]
TRNAQ-CUG (134977946): tRNA Gln [K14223]
TRNAQ-CUG (134977947): tRNA Gln [K14223]
TRNAQ-CUG (134977948): tRNA Gln [K14223]
TRNAQ-CUG (134977949): tRNA Gln [K14223]
TRNAQ-CUG (134977951): tRNA Gln [K14223]
TRNAQ-CUG (134977952): tRNA Gln [K14223]
TRNAQ-CUG (134977953): tRNA Gln [K14223]
TRNAQ-CUG (134977954): tRNA Gln [K14223]
TRNAQ-CUG (134977955): tRNA Gln [K14223]
TRNAQ-CUG (134977957): tRNA Gln [K14223]
TRNAQ-CUG (134977958): tRNA Gln [K14223]
TRNAQ-CUG (134977959): tRNA Gln [K14223]
TRNAQ-CUG (134977960): tRNA Gln [K14223]
TRNAQ-CUG (134977962): tRNA Gln [K14223]
TRNAQ-CUG (134977963): tRNA Gln [K14223]
TRNAQ-CUG (134977964): tRNA Gln [K14223]
TRNAQ-CUG (134977965): tRNA Gln [K14223]
TRNAQ-CUG (134977966): tRNA Gln [K14223]
TRNAQ-CUG (134977968): tRNA Gln [K14223]
TRNAQ-CUG (134977970): tRNA Gln [K14223]
TRNAQ-CUG (134977971): tRNA Gln [K14223]
TRNAQ-CUG (134977972): tRNA Gln [K14223]
TRNAQ-CUG (134977974): tRNA Gln [K14223]
TRNAQ-CUG (134977975): tRNA Gln [K14223]
TRNAQ-CUG (134977976): tRNA Gln [K14223]
TRNAQ-CUG (134977977): tRNA Gln [K14223]
TRNAQ-CUG (134977978): tRNA Gln [K14223]
TRNAQ-CUG (134977979): tRNA Gln [K14223]
TRNAQ-CUG (134977980): tRNA Gln [K14223]
TRNAQ-CUG (134977982): tRNA Gln [K14223]
TRNAQ-CUG (134977983): tRNA Gln [K14223]
TRNAQ-CUG (134977985): tRNA Gln [K14223]
TRNAQ-CUG (134977986): tRNA Gln [K14223]
TRNAQ-CUG (134977987): tRNA Gln [K14223]
TRNAQ-CUG (134977989): tRNA Gln [K14223]
TRNAQ-CUG (134977990): tRNA Gln [K14223]
TRNAQ-CUG (134977991): tRNA Gln [K14223]
TRNAQ-CUG (134977992): tRNA Gln [K14223]
TRNAQ-CUG (134977993): tRNA Gln [K14223]
TRNAQ-CUG (134977996): tRNA Gln [K14223]
TRNAQ-CUG (134977997): tRNA Gln [K14223]
TRNAQ-CUG (134977998): tRNA Gln [K14223]
TRNAQ-CUG (134977999): tRNA Gln [K14223]
TRNAQ-CUG (134978000): tRNA Gln [K14223]
TRNAQ-CUG (134978001): tRNA Gln [K14223]
TRNAQ-CUG (134978002): tRNA Gln [K14223]
TRNAQ-CUG (134978003): tRNA Gln [K14223]
TRNAQ-CUG (134978004): tRNA Gln [K14223]
TRNAQ-CUG (134978005): tRNA Gln [K14223]
TRNAQ-CUG (134978008): tRNA Gln [K14223]
TRNAQ-CUG (134978009): tRNA Gln [K14223]
TRNAQ-CUG (134978010): tRNA Gln [K14223]
TRNAQ-CUG (134978011): tRNA Gln [K14223]
TRNAQ-CUG (134978012): tRNA Gln [K14223]
TRNAQ-CUG (134978013): tRNA Gln [K14223]
TRNAQ-CUG (134978014): tRNA Gln [K14223]
TRNAQ-CUG (134978015): tRNA Gln [K14223]
TRNAQ-CUG (134978016): tRNA Gln [K14223]
TRNAQ-CUG (134978018): tRNA Gln [K14223]
TRNAQ-CUG (134978020): tRNA Gln [K14223]
TRNAQ-CUG (134978021): tRNA Gln [K14223]
TRNAQ-CUG (134978022): tRNA Gln [K14223]
TRNAQ-CUG (134978023): tRNA Gln [K14223]
TRNAQ-CUG (134978024): tRNA Gln [K14223]
TRNAQ-CUG (134978025): tRNA Gln [K14223]
TRNAQ-CUG (134978026): tRNA Gln [K14223]
TRNAQ-CUG (134978027): tRNA Gln [K14223]
TRNAQ-CUG (134978029): tRNA Gln [K14223]
TRNAQ-CUG (134978030): tRNA Gln [K14223]
TRNAQ-CUG (134978032): tRNA Gln [K14223]
TRNAQ-CUG (134978033): tRNA Gln [K14223]
TRNAQ-CUG (134978034): tRNA Gln [K14223]
TRNAQ-CUG (134978035): tRNA Gln [K14223]
TRNAQ-CUG (134978036): tRNA Gln [K14223]
TRNAQ-CUG (134978037): tRNA Gln [K14223]
TRNAQ-CUG (134978038): tRNA Gln [K14223]
TRNAQ-CUG (134978040): tRNA Gln [K14223]
TRNAQ-CUG (134978041): tRNA Gln [K14223]
TRNAQ-CUG (134978042): tRNA Gln [K14223]
TRNAQ-CUG (134978044): tRNA Gln [K14223]
TRNAQ-CUG (134978045): tRNA Gln [K14223]
TRNAQ-CUG (134978046): tRNA Gln [K14223]
TRNAQ-CUG (134978047): tRNA Gln [K14223]
TRNAQ-CUG (134978048): tRNA Gln [K14223]
TRNAQ-CUG (134978051): tRNA Gln [K14223]
TRNAQ-CUG (134978052): tRNA Gln [K14223]
TRNAQ-CUG (134978053): tRNA Gln [K14223]
TRNAQ-CUG (134978054): tRNA Gln [K14223]
TRNAQ-CUG (134978055): tRNA Gln [K14223]
TRNAQ-CUG (134978057): tRNA Gln [K14223]
TRNAQ-CUG (134978058): tRNA Gln [K14223]
TRNAQ-CUG (134978059): tRNA Gln [K14223]
TRNAQ-CUG (134978060): tRNA Gln [K14223]
TRNAQ-CUG (134978062): tRNA Gln [K14223]
TRNAQ-CUG (134978063): tRNA Gln [K14223]
TRNAQ-CUG (134978064): tRNA Gln [K14223]
TRNAQ-CUG (134978065): tRNA Gln [K14223]
TRNAQ-CUG (134978066): tRNA Gln [K14223]
TRNAQ-CUG (134978067): tRNA Gln [K14223]
TRNAQ-CUG (134978069): tRNA Gln [K14223]
TRNAQ-CUG (134978070): tRNA Gln [K14223]
TRNAQ-CUG (134978071): tRNA Gln [K14223]
TRNAQ-CUG (134978073): tRNA Gln [K14223]
TRNAQ-CUG (134978074): tRNA Gln [K14223]
TRNAQ-CUG (134978075): tRNA Gln [K14223]
TRNAQ-CUG (134978076): tRNA Gln [K14223]
TRNAQ-CUG (134978077): tRNA Gln [K14223]
TRNAQ-CUG (134978078): tRNA Gln [K14223]
TRNAQ-CUG (134978079): tRNA Gln [K14223]
TRNAQ-CUG (134978081): tRNA Gln [K14223]
TRNAQ-CUG (134978082): tRNA Gln [K14223]
TRNAQ-CUG (134978084): tRNA Gln [K14223]
TRNAQ-CUG (134978085): tRNA Gln [K14223]
TRNAQ-CUG (134978086): tRNA Gln [K14223]
TRNAQ-CUG (134978087): tRNA Gln [K14223]
TRNAQ-CUG (134978088): tRNA Gln [K14223]
TRNAQ-CUG (134978089): tRNA Gln [K14223]
TRNAQ-CUG (134978090): tRNA Gln [K14223]
TRNAQ-CUG (134978091): tRNA Gln [K14223]
TRNAQ-CUG (134978093): tRNA Gln [K14223]
TRNAQ-CUG (134978095): tRNA Gln [K14223]
TRNAQ-CUG (134978096): tRNA Gln [K14223]
TRNAQ-CUG (134978097): tRNA Gln [K14223]
TRNAQ-CUG (134978098): tRNA Gln [K14223]
TRNAQ-CUG (134978099): tRNA Gln [K14223]
TRNAQ-CUG (134978100): tRNA Gln [K14223]
TRNAQ-CUG (134978101): tRNA Gln [K14223]
TRNAQ-CUG (134978102): tRNA Gln [K14223]
TRNAQ-CUG (134978103): tRNA Gln [K14223]
TRNAQ-CUG (134978106): tRNA Gln [K14223]
TRNAQ-CUG (134978107): tRNA Gln [K14223]
TRNAQ-CUG (134978108): tRNA Gln [K14223]
TRNAQ-CUG (134978109): tRNA Gln [K14223]
TRNAQ-CUG (134978110): tRNA Gln [K14223]
TRNAQ-CUG (134978112): tRNA Gln [K14223]
TRNAQ-CUG (134978113): tRNA Gln [K14223]
TRNAQ-CUG (134978114): tRNA Gln [K14223]
TRNAQ-CUG (134978115): tRNA Gln [K14223]
TRNAQ-CUG (134978117): tRNA Gln [K14223]
TRNAQ-CUG (134978119): tRNA Gln [K14223]
TRNAQ-CUG (134978120): tRNA Gln [K14223]
TRNAQ-CUG (134978121): tRNA Gln [K14223]
TRNAQ-CUG (134978122): tRNA Gln [K14223]
TRNAQ-CUG (134978123): tRNA Gln [K14223]
TRNAQ-CUG (134978124): tRNA Gln [K14223]
TRNAQ-CUG (134978125): tRNA Gln [K14223]
TRNAQ-CUG (134978126): tRNA Gln [K14223]
TRNAQ-CUG (134978128): tRNA Gln [K14223]
TRNAQ-CUG (134978129): tRNA Gln [K14223]
TRNAQ-CUG (134978131): tRNA Gln [K14223]
TRNAQ-CUG (134978132): tRNA Gln [K14223]
TRNAQ-CUG (134978134): tRNA Gln [K14223]
TRNAQ-CUG (134978135): tRNA Gln [K14223]
TRNAQ-CUG (134978136): tRNA Gln [K14223]
TRNAQ-CUG (134978137): tRNA Gln [K14223]
TRNAQ-CUG (134978138): tRNA Gln [K14223]
TRNAQ-CUG (134978140): tRNA Gln [K14223]
TRNAQ-CUG (134978141): tRNA Gln [K14223]
TRNAQ-CUG (134978142): tRNA Gln [K14223]
TRNAQ-CUG (134978144): tRNA Gln [K14223]
TRNAQ-CUG (134978145): tRNA Gln [K14223]
TRNAQ-CUG (134978146): tRNA Gln [K14223]
TRNAQ-CUG (134978147): tRNA Gln [K14223]
TRNAQ-CUG (134978148): tRNA Gln [K14223]
TRNAQ-CUG (134978149): tRNA Gln [K14223]
TRNAQ-CUG (134978151): tRNA Gln [K14223]
TRNAQ-CUG (134978154): tRNA Gln [K14223]
TRNAQ-UUG (134978398): tRNA Gln [K14223]
TRNAQ-CUG (134979090): tRNA Gln [K14223]
TRNAQ-CUG (134979091): tRNA Gln [K14223]
TRNAQ-CUG (134979092): tRNA Gln [K14223]
TRNAQ-CUG (134979094): tRNA Gln [K14223]
TRNAQ-CUG (134979095): tRNA Gln [K14223]
TRNAQ-UUG (134979096): tRNA Gln [K14223]
TRNAQ-CUG (134979097): tRNA Gln [K14223]
TRNAQ-CUG (134979098): tRNA Gln [K14223]
TRNAQ-CUG (134979101): tRNA Gln [K14223]
TRNAQ-CUG (134979102): tRNA Gln [K14223]
TRNAQ-CUG (134979103): tRNA Gln [K14223]
TRNAQ-UUG (134979104): tRNA Gln [K14223]
TRNAQ-UUG (134979212): tRNA Gln [K14223]
TRNAQ-UUG (134979214): tRNA Gln [K14223]
TRNAQ-UUG (134979883): tRNA Gln [K14223]
TRNAQ-UUG (134979893): tRNA Gln [K14223]
TRNAQ-UUG (134979901): tRNA Gln [K14223]
TRNAQ-UUG (135014817): tRNA Gln [K14223]
TRNAQ-UUG (135014818): tRNA Gln [K14223]
TRNAQ-UUG (135014819): tRNA Gln [K14223]
TRNAQ-UUG (135014820): tRNA Gln [K14223]
TRNAQ-UUG (135014821): tRNA Gln [K14223]
TRNAQ-UUG (135014822): tRNA Gln [K14223]
TRNAQ-UUG (135014824): tRNA Gln [K14223]
TRNAQ-UUG (135014825): tRNA Gln [K14223]
TRNAQ-UUG (135014826): tRNA Gln [K14223]
TRNAQ-UUG (135014827): tRNA Gln [K14223]
TRNAQ-UUG (135054453): tRNA Gln [K14223]
TRNAH-GUG (134940546): tRNA His [K14226]
TRNAH-GUG (134940548): tRNA His [K14226]
TRNAH-GUG (134940550): tRNA His [K14226]
TRNAL-GAG (134940551): tRNA His [K14226]
TRNAH-GUG (134940557): tRNA His [K14226]
TRNAH-GUG (134940560): tRNA His [K14226]
TRNAH-GUG (134940561): tRNA His [K14226]
TRNAH-GUG (134940563): tRNA His [K14226]
TRNAH-GUG (134940564): tRNA His [K14226]
TRNAH-GUG (134940565): tRNA His [K14226]
TRNAH-GUG (134940567): tRNA His [K14226]
TRNAH-GUG (134940569): tRNA His [K14226]
TRNAH-GUG (134940570): tRNA His [K14226]
TRNAH-GUG (134940572): tRNA His [K14226]
TRNAH-GUG (134940573): tRNA His [K14226]
TRNAY-GUA (134940575): tRNA His [K14226]
TRNAH-GUG (134940582): tRNA His [K14226]
TRNAH-GUG (134940584): tRNA His [K14226]
TRNAH-GUG (134940586): tRNA His [K14226]
TRNAH-GUG (134940589): tRNA His [K14226]
TRNAH-GUG (134940591): tRNA His [K14226]
TRNAH-GUG (134940593): tRNA His [K14226]
TRNAH-GUG (134940594): tRNA His [K14226]
TRNAH-GUG (134940596): tRNA His [K14226]
TRNAH-GUG (134940597): tRNA His [K14226]
TRNAH-GUG (134940600): tRNA His [K14226]
TRNAH-GUG (134940601): tRNA His [K14226]
TRNAH-GUG (134940603): tRNA His [K14226]
TRNAH-GUG (134940604): tRNA His [K14226]
TRNAH-GUG (134940609): tRNA His [K14226]
TRNAH-GUG (134940611): tRNA His [K14226]
TRNAH-GUG (134940615): tRNA His [K14226]
TRNAH-GUG (134940617): tRNA His [K14226]
TRNAH-GUG (134940623): tRNA His [K14226]
TRNAH-GUG (134940624): tRNA His [K14226]
TRNAH-GUG (134940672): tRNA His [K14226]
TRNAH-GUG (134940674): tRNA His [K14226]
TRNAH-GUG (134940676): tRNA His [K14226]
TRNAH-GUG (134940679): tRNA His [K14226]
TRNAH-GUG (134940681): tRNA His [K14226]
TRNAH-GUG (134940684): tRNA His [K14226]
TRNAH-GUG (134940686): tRNA His [K14226]
TRNAH-GUG (134940689): tRNA His [K14226]
TRNAH-GUG (134940696): tRNA His [K14226]
TRNAH-GUG (134940711): tRNA His [K14226]
TRNAH-GUG (134940716): tRNA His [K14226]
TRNAH-GUG (134940722): tRNA His [K14226]
TRNAH-GUG (134940724): tRNA His [K14226]
TRNAH-GUG (134940727): tRNA His [K14226]
TRNAH-GUG (134940731): tRNA His [K14226]
TRNAH-GUG (134940733): tRNA His [K14226]
TRNAH-GUG (134940735): tRNA His [K14226]
TRNAH-GUG (134940736): tRNA His [K14226]
TRNAH-GUG (134940737): tRNA His [K14226]
TRNAH-GUG (134940738): tRNA His [K14226]
TRNAH-GUG (134940739): tRNA His [K14226]
TRNAH-GUG (134940741): tRNA His [K14226]
TRNAH-GUG (134940744): tRNA His [K14226]
TRNAH-GUG (134940745): tRNA His [K14226]
TRNAH-GUG (134940746): tRNA His [K14226]
TRNAH-GUG (134940747): tRNA His [K14226]
TRNAH-GUG (134940750): tRNA His [K14226]
TRNAH-GUG (134940751): tRNA His [K14226]
TRNAH-GUG (134940752): tRNA His [K14226]
TRNAH-GUG (134940753): tRNA His [K14226]
TRNAH-GUG (134940755): tRNA His [K14226]
TRNAH-GUG (134940757): tRNA His [K14226]
TRNAH-GUG (134940759): tRNA His [K14226]
TRNAH-GUG (134940760): tRNA His [K14226]
TRNAH-GUG (134940761): tRNA His [K14226]
TRNAH-GUG (134940762): tRNA His [K14226]
TRNAH-GUG (134940764): tRNA His [K14226]
TRNAH-GUG (134940767): tRNA His [K14226]
TRNAH-GUG (134940769): tRNA His [K14226]
TRNAH-GUG (134940770): tRNA His [K14226]
TRNAH-GUG (134940772): tRNA His [K14226]
TRNAH-GUG (134940775): tRNA His [K14226]
TRNAH-GUG (134940778): tRNA His [K14226]
TRNAH-GUG (134940781): tRNA His [K14226]
TRNAH-GUG (134940782): tRNA His [K14226]
TRNAH-GUG (134940784): tRNA His [K14226]
TRNAH-GUG (134940785): tRNA His [K14226]
TRNAH-GUG (134940796): tRNA His [K14226]
TRNAH-GUG (134940797): tRNA His [K14226]
TRNAH-GUG (134940800): tRNA His [K14226]
TRNAR-GCG (134940803): tRNA His [K14226]
TRNAH-GUG (134940808): tRNA His [K14226]
TRNAH-GUG (134940810): tRNA His [K14226]
TRNAH-GUG (134940813): tRNA His [K14226]
TRNAH-GUG (134940814): tRNA His [K14226]
TRNAH-GUG (134940817): tRNA His [K14226]
TRNAH-GUG (134940818): tRNA His [K14226]
TRNAH-GUG (134940819): tRNA His [K14226]
TRNAH-GUG (134940822): tRNA His [K14226]
TRNAH-GUG (134940824): tRNA His [K14226]
TRNAH-GUG (134940825): tRNA His [K14226]
TRNAH-GUG (134940829): tRNA His [K14226]
TRNAH-GUG (134940832): tRNA His [K14226]
TRNAH-GUG (134940833): tRNA His [K14226]
TRNAH-GUG (134940835): tRNA His [K14226]
TRNAH-GUG (134940839): tRNA His [K14226]
TRNAR-GCG (134940843): tRNA His [K14226]
TRNAH-GUG (134940845): tRNA His [K14226]
TRNAH-GUG (134940847): tRNA His [K14226]
TRNAH-GUG (134940849): tRNA His [K14226]
TRNAH-GUG (134940851): tRNA His [K14226]
TRNAR-GCG (134940855): tRNA His [K14226]
TRNAH-GUG (134940857): tRNA His [K14226]
TRNAH-GUG (134940859): tRNA His [K14226]
TRNAH-GUG (134940860): tRNA His [K14226]
TRNAH-GUG (134940862): tRNA His [K14226]
TRNAH-GUG (134940866): tRNA His [K14226]
TRNAH-GUG (134940868): tRNA His [K14226]
TRNAH-GUG (134940870): tRNA His [K14226]
TRNAH-GUG (134940874): tRNA His [K14226]
TRNAH-GUG (134940876): tRNA His [K14226]
TRNAH-GUG (134940880): tRNA His [K14226]
TRNAH-GUG (134940882): tRNA His [K14226]
TRNAH-GUG (134940885): tRNA His [K14226]
TRNAH-GUG (134940889): tRNA His [K14226]
TRNAL-GAG (134940892): tRNA His [K14226]
TRNAH-GUG (134940894): tRNA His [K14226]
TRNAH-GUG (134940901): tRNA His [K14226]
TRNAH-GUG (134940906): tRNA His [K14226]
TRNAH-GUG (134940909): tRNA His [K14226]
TRNAH-GUG (134940912): tRNA His [K14226]
TRNAH-GUG (134940918): tRNA His [K14226]
TRNAH-GUG (134940923): tRNA His [K14226]
TRNAH-GUG (134940925): tRNA His [K14226]
TRNAH-GUG (134940931): tRNA His [K14226]
TRNAH-GUG (134940933): tRNA His [K14226]
TRNAH-GUG (134940935): tRNA His [K14226]
TRNAH-GUG (134940937): tRNA His [K14226]
TRNAH-GUG (134940945): tRNA His [K14226]
TRNAH-GUG (134940948): tRNA His [K14226]
TRNAH-GUG (134940950): tRNA His [K14226]
TRNAH-GUG (134940955): tRNA His [K14226]
TRNAH-GUG (134940956): tRNA His [K14226]
TRNAH-GUG (134940959): tRNA His [K14226]
TRNAH-GUG (134940961): tRNA His [K14226]
TRNAH-GUG (134940962): tRNA His [K14226]
TRNAH-GUG (134940966): tRNA His [K14226]
TRNAH-GUG (134940967): tRNA His [K14226]
TRNAH-GUG (134940970): tRNA His [K14226]
TRNAH-GUG (134940972): tRNA His [K14226]
TRNAH-GUG (134940974): tRNA His [K14226]
TRNAH-GUG (134940978): tRNA His [K14226]
TRNAH-GUG (134940982): tRNA His [K14226]
TRNAH-GUG (134940984): tRNA His [K14226]
TRNAH-GUG (134940989): tRNA His [K14226]
TRNAH-GUG (134940991): tRNA His [K14226]
TRNAH-GUG (134940993): tRNA His [K14226]
TRNAH-GUG (134940996): tRNA His [K14226]
TRNAH-GUG (134940999): tRNA His [K14226]
TRNAH-GUG (134941002): tRNA His [K14226]
TRNAH-GUG (134941004): tRNA His [K14226]
TRNAH-GUG (134941006): tRNA His [K14226]
TRNAH-GUG (134941009): tRNA His [K14226]
TRNAH-GUG (134941011): tRNA His [K14226]
TRNAH-GUG (134941014): tRNA His [K14226]
TRNAH-GUG (134941016): tRNA His [K14226]
TRNAH-GUG (134941018): tRNA His [K14226]

The pathway described above: Aminoacyl-tRNA biosynthesis - Pseudophryne corroboree (corroboree frog)
KEGG pathway pcob00970
